Guanine degradation in Jannaschia donghaensis

Class: Purine metabolism. Proteins placed by automatic annotation (unreviewed entries).

Sub-pathway: xanthine from guanine
Step 1 of 1: guanine deaminase (EC 3.5.4.3). Genes: guaD (JDO7802_02266, A0A0M6YMH9)
  guanine + H2O + H(+) = xanthine + NH4(+) [RHEA:14665]
